Purine metabolism - Edwardsiella piscicida EIB202
KEGG pathway etr00230
Organism: Edwardsiella piscicida EIB202 (Prokaryotes > Bacteria > Enterobacteria > Edwardsiella)
Derived from the reference map by orthology, which does not show that the pathway is active here.
Class: Metabolism > Nucleotide metabolism

[De novo purine biosynthesis, PRPP + glutamine => IMP (module M00048, complete in this genome)]
(1) 5-Phospho-alpha-D-ribose 1-diphosphate + L-Glutamine => 5-Phosphoribosylamine. 5-Phosphoribosylamine + Diphosphate + L-Glutamate <=> L-Glutamine + 5-Phospho-alpha-D-ribose 1-diphosphate + H2O (R01072, EC 2.4.2.14). Catalysed by amidophosphoribosyltransferase: ETAE_2409.
(2) 5-Phosphoribosylamine => 5'-Phosphoribosylglycinamide. ATP + 5-Phosphoribosylamine + Glycine <=> ADP + Orthophosphate + 5'-Phosphoribosylglycinamide (R04144, EC 6.3.4.13). Catalysed by phosphoribosylamine---glycine ligase: purD (ETAE_0185).
(3) 5'-Phosphoribosylglycinamide => 5'-Phosphoribosyl-N-formylglycinamide. 10-Formyltetrahydrofolate + 5'-Phosphoribosylglycinamide <=> Tetrahydrofolate + 5'-Phosphoribosyl-N-formylglycinamide (R04325, EC 2.1.2.2). Catalysed by phosphoribosylglycinamide formyltransferase 1: purN (ETAE_1085). Alternatively: Formate + ATP + 5'-Phosphoribosylglycinamide <=> ADP + Orthophosphate + 5'-Phosphoribosyl-N-formylglycinamide (R06974, EC 6.3.1.21). Catalysed by phosphoribosylglycinamide formyltransferase 2: purT (ETAE_1838).
(4) 5'-Phosphoribosyl-N-formylglycinamide => 2-(Formamido)-N1-(5'-phosphoribosyl)acetamidine. ATP + 5'-Phosphoribosyl-N-formylglycinamide + L-Glutamine + H2O <=> ADP + Orthophosphate + 2-(Formamido)-N1-(5'-phosphoribosyl)acetamidine + L-Glutamate (R04463, EC 6.3.5.3). Catalysed by phosphoribosylformylglycinamidine synthase: purL (ETAE_0774).
(5) 2-(Formamido)-N1-(5'-phosphoribosyl)acetamidine => Aminoimidazole ribotide. ATP + 2-(Formamido)-N1-(5'-phosphoribosyl)acetamidine <=> ADP + Orthophosphate + Aminoimidazole ribotide (R04208, EC 6.3.3.1). Catalysed by phosphoribosylformylglycinamidine cyclo-ligase: purM (ETAE_1086).
(6) Aminoimidazole ribotide => 5-Carboxyamino-1-(5-phospho-D-ribosyl)imidazole. ATP + Aminoimidazole ribotide + HCO3- <=> ADP + Orthophosphate + 5-Carboxyamino-1-(5-phospho-D-ribosyl)imidazole (R07404, EC 6.3.4.18). Catalysed by 5-(carboxyamino)imidazole ribonucleotide synthase: purK (ETAE_2701).
(7) 5-Carboxyamino-1-(5-phospho-D-ribosyl)imidazole <=> 1-(5-Phospho-D-ribosyl)-5-amino-4-imidazolecarboxylate (R07405, EC 5.4.99.18). Catalysed by 5-(carboxyamino)imidazole ribonucleotide mutase: purE (ETAE_2700).
(8) 1-(5-Phospho-D-ribosyl)-5-amino-4-imidazolecarboxylate <=> 1-(5'-Phosphoribosyl)-5-amino-4-(N-succinocarboxamide)-imidazole. ATP + 1-(5-Phospho-D-ribosyl)-5-amino-4-imidazolecarboxylate + L-Aspartate <=> ADP + Orthophosphate + 1-(5'-Phosphoribosyl)-5-amino-4-(N-succinocarboxamide)-imidazole (R04591, EC 6.3.2.6). Catalysed by phosphoribosylaminoimidazole-succinocarboxamide synthase: purC (ETAE_1098).
(9) 1-(5'-Phosphoribosyl)-5-amino-4-(N-succinocarboxamide)-imidazole <=> 1-(5'-Phosphoribosyl)-5-amino-4-imidazolecarboxamide. 1-(5'-Phosphoribosyl)-5-amino-4-(N-succinocarboxamide)-imidazole <=> Fumarate + 1-(5'-Phosphoribosyl)-5-amino-4-imidazolecarboxamide (R04559, EC 4.3.2.2). Catalysed by adenylosuccinate lyase: purB2 (ETAE_2056).
(10) 1-(5'-Phosphoribosyl)-5-amino-4-imidazolecarboxamide => 1-(5'-Phosphoribosyl)-5-formamido-4-imidazolecarboxamide. 10-Formyltetrahydrofolate + 1-(5'-Phosphoribosyl)-5-amino-4-imidazolecarboxamide <=> Tetrahydrofolate + 1-(5'-Phosphoribosyl)-5-formamido-4-imidazolecarboxamide (R04560, EC 2.1.2.3). Catalysed by phosphoribosylaminoimidazolecarboxamide formyltransferase / IMP cyclohydrolase: purH (ETAE_0186).
(11) 1-(5'-Phosphoribosyl)-5-formamido-4-imidazolecarboxamide <=> IMP. IMP + H2O <=> 1-(5'-Phosphoribosyl)-5-formamido-4-imidazolecarboxamide (R01127, EC 3.5.4.10). Catalysed by phosphoribosylaminoimidazolecarboxamide formyltransferase / IMP cyclohydrolase: purH.

[Adenine ribonucleotide degradation, AMP => Urate (module M00958, complete in this genome)]
(1) AMP => IMP. Reaction R00181. No gene is listed for this step.
(2) IMP => Inosine. IMP + H2O <=> Inosine + Orthophosphate (R01126, EC 3.1.3.5, 3.1.3.-). Catalysed by 5'-nucleotidase: nagD (ETAE_2621); 5'/3'-nucleotidase: surE (ETAE_2876); 5'-nucleotidase / UDP-sugar diphosphatase: ETAE_1034; GMP/IMP 5'-nucleotidase: ETAE_3270.
(3) From the substrate of step 1: AMP => Adenosine. AMP + H2O <=> Adenosine + Orthophosphate (R00183, EC 3.1.3.5). Catalysed by 5'-nucleotidase: nagD; 5'/3'-nucleotidase: surE; 5'-nucleotidase / UDP-sugar diphosphatase: ETAE_1034.
(4) Adenosine => Inosine. Adenosine + H2O <=> Inosine + Ammonia (R01560, EC 3.5.4.4). Catalysed by adenosine deaminase: add (ETAE_1705); purine-nucleoside/S-methyl-5'-thioadenosine phosphorylase / adenosine deaminase: ETAE_2830.
(5) Inosine <=> Hypoxanthine. Inosine + Orthophosphate <=> Hypoxanthine + alpha-D-Ribose 1-phosphate (R01863, EC 2.4.2.1). Catalysed by purine-nucleoside phosphorylase: xapA (ETAE_2779); purine-nucleoside phosphorylase: deoD (ETAE_0489); purine-nucleoside/S-methyl-5'-thioadenosine phosphorylase / adenosine deaminase: ETAE_2830; purine/pyrimidine-nucleoside phosphorylase: ETAE_1072.
(6) Hypoxanthine => Xanthine. Hypoxanthine + NAD+ + H2O <=> Xanthine + NADH + H+ (R01768, EC 1.17.1.4). Catalysed by xanthine dehydrogenase molybdenum-binding subunit: xdhA (ETAE_0589); xanthine dehydrogenase FAD-binding subunit: xdhB (ETAE_0588); xanthine dehydrogenase iron-sulfur-binding subunit: xdhC (ETAE_0587).
(7) Xanthine => Urate. Xanthine + NAD+ + H2O <=> Urate + NADH + H+ (R02103, EC 1.17.1.4). Catalysed by xanthine dehydrogenase molybdenum-binding subunit: xdhA; xanthine dehydrogenase FAD-binding subunit: xdhB; xanthine dehydrogenase iron-sulfur-binding subunit: xdhC.

[Guanine ribonucleotide biosynthesis, IMP => GDP,GTP (module M00050, complete in this genome)]
(1) IMP => Xanthosine 5'-phosphate. IMP + NAD+ + H2O <=> Xanthosine 5'-phosphate + NADH + H+ (R01130, EC 1.1.1.205). Catalysed by IMP dehydrogenase: guaB (ETAE_2787).
(2) Xanthosine 5'-phosphate => GMP. ATP + Xanthosine 5'-phosphate + Ammonia <=> AMP + Diphosphate + GMP (R01230, EC 6.3.5.2). Catalysed by GMP synthase (glutamine-hydrolysing): guaA (ETAE_2786). Alternatively: ATP + Xanthosine 5'-phosphate + L-Glutamine + H2O <=> AMP + Diphosphate + GMP + L-Glutamate (R01231, EC 6.3.5.2). Catalysed by GMP synthase (glutamine-hydrolysing): guaA.
(3) GMP <=> GDP. ATP + GMP <=> ADP + GDP (R00332, EC 2.7.4.8). Catalysed by guanylate kinase: gmk (ETAE_0031).
(4) GDP <=> GTP. ATP + GDP <=> ADP + GTP (R00330, EC 2.7.4.6). Catalysed by nucleoside-diphosphate kinase: ndk (ETAE_2806).

[Adenine ribonucleotide biosynthesis, IMP => ADP,ATP (module M00049, complete in this genome)]
(1) IMP => N6-(1,2-Dicarboxyethyl)-AMP. GTP + IMP + L-Aspartate <=> GDP + Orthophosphate + N6-(1,2-Dicarboxyethyl)-AMP (R01135, EC 6.3.4.4). Catalysed by adenylosuccinate synthase: purA (ETAE_0358).
(2) N6-(1,2-Dicarboxyethyl)-AMP => AMP. N6-(1,2-Dicarboxyethyl)-AMP <=> Fumarate + AMP (R01083, EC 4.3.2.2). Catalysed by adenylosuccinate lyase: purB2.
(3) AMP <=> ADP. ATP + AMP <=> 2 ADP (R00127, EC 2.7.4.3). Catalysed by adenylate kinase: adk (ETAE_1025).
(4) ADP <=> ATP. ATP + NDP <=> ADP + Nucleoside triphosphate (R00331, EC 2.7.4.6). Catalysed by nucleoside-diphosphate kinase: ndk.

[Deoxyribonucleotide biosynthesis, ADP/GDP/CDP/UDP => dATP/dGTP/dCTP/dUTP (module M00053, complete in this genome)]
(1) ADP => dADP. dADP + Thioredoxin disulfide + H2O <=> Thioredoxin + ADP (R02017, EC 1.17.4.1). Catalysed by ribonucleoside-diphosphate reductase alpha chain: nrdA (ETAE_2338); ribonucleoside-diphosphate reductase beta chain: nrdB (ETAE_2339).
(2) dADP <=> dATP. ATP + dADP <=> ADP + dATP (R01137, EC 2.7.4.6). Catalysed by nucleoside-diphosphate kinase: ndk.
(3) New starting compound: GDP => dGDP. dGDP + Thioredoxin disulfide + H2O <=> GDP + Thioredoxin (R02019, EC 1.17.4.1). Catalysed by ribonucleoside-diphosphate reductase alpha chain: nrdA; ribonucleoside-diphosphate reductase beta chain: nrdB.
(4) dGDP <=> dGTP. ATP + dGDP <=> ADP + dGTP (R01857, EC 2.7.4.6). Catalysed by nucleoside-diphosphate kinase: ndk.
(5) New starting compound: CDP => dCDP. dCDP + Thioredoxin disulfide + H2O <=> Thioredoxin + CDP (R02024, EC 1.17.4.1). Catalysed by ribonucleoside-diphosphate reductase alpha chain: nrdA; ribonucleoside-diphosphate reductase beta chain: nrdB.
(6) dCDP => dCTP. ATP + dCDP <=> ADP + dCTP (R02326, EC 2.7.4.6). Catalysed by nucleoside-diphosphate kinase: ndk.
(7) New starting compound: UDP => dUDP. dUDP + Thioredoxin disulfide + H2O <=> Thioredoxin + UDP (R02018, EC 1.17.4.1). Catalysed by ribonucleoside-diphosphate reductase alpha chain: nrdA; ribonucleoside-diphosphate reductase beta chain: nrdB.
(8) dUDP => dUTP. ATP + dUDP <=> ADP + dUTP (R02331, EC 2.7.4.6). Catalysed by nucleoside-diphosphate kinase: ndk.

[Guanine ribonucleotide degradation, GMP => Urate (module M00959, complete in this genome)]
(1) GMP => Guanosine. GMP + H2O <=> Guanosine + Orthophosphate (R01227, EC 3.1.3.5, 3.1.3.-). Catalysed by 5'-nucleotidase: nagD; 5'/3'-nucleotidase: surE; 5'-nucleotidase / UDP-sugar diphosphatase: ETAE_1034; GMP/IMP 5'-nucleotidase: ETAE_3270.
(2) Guanosine <=> Guanine. Guanosine + Orthophosphate <=> Guanine + alpha-D-Ribose 1-phosphate (R02147, EC 2.4.2.1). Catalysed by purine-nucleoside phosphorylase: xapA; purine-nucleoside phosphorylase: deoD; purine-nucleoside/S-methyl-5'-thioadenosine phosphorylase / adenosine deaminase: ETAE_2830; purine/pyrimidine-nucleoside phosphorylase: ETAE_1072.
(3) Guanine => Xanthine. Guanine + H2O <=> Xanthine + Ammonia (R01676, EC 3.5.4.3). Catalysed by guanine deaminase: guaD1 (ETAE_0853), guaD2 (ETAE_3164).
(4) Xanthine => Urate. Reaction R02103 (xdhA, xdhB, xdhC), as in step 7 of module M00958.

[Further reactions]
  5-Hydroxyisourate => 5-Hydroxy-2-oxo-4-ureido-2,5-dihydro-1H-imidazole-5-carboxylate. 5-Hydroxyisourate + H2O <=> 5-Hydroxy-2-oxo-4-ureido-2,5-dihydro-1H-imidazole-5-carboxylate (R06601, EC 3.5.2.17). Catalysed by 5-hydroxyisourate hydrolase: ETAE_1057.
  D-Ribose 5-phosphate => 5-Phospho-alpha-D-ribose 1-diphosphate. ATP + D-Ribose 5-phosphate <=> AMP + 5-Phospho-alpha-D-ribose 1-diphosphate (R01049, EC 2.7.6.1). Catalysed by ribose-phosphate pyrophosphokinase: prsA (ETAE_1402).
  1-(5'-Phosphoribosyl)-5-amino-4-imidazolecarboxamide <=> 5-Amino-4-imidazolecarboxyamide. 1-(5'-Phosphoribosyl)-5-amino-4-imidazolecarboxamide + Diphosphate <=> 5-Amino-4-imidazolecarboxyamide + 5-Phospho-alpha-D-ribose 1-diphosphate (R04378, EC 2.4.2.7). Catalysed by adenine phosphoribosyltransferase: apt (ETAE_1019).
  AMP => Adenine. AMP + H2O <=> Adenine + D-Ribose 5-phosphate (R00182, EC 3.2.2.4). Catalysed by AMP nucleosidase: ETAE_1877; pyrimidine/purine-5'-nucleotide nucleosidase: ETAE_0723.
  Adenine => Hypoxanthine. Adenine + H2O <=> Hypoxanthine + Ammonia (R01244, EC 3.5.4.2). Catalysed by adenine deaminase: adeC (ETAE_3544).
  Hypoxanthine => IMP. IMP + Diphosphate <=> Hypoxanthine + 5-Phospho-alpha-D-ribose 1-diphosphate (R01132, EC 2.4.2.8). Catalysed by hypoxanthine phosphoribosyltransferase: hpt (ETAE_0670).
  Adenine <=> Deoxyadenosine. Deoxyadenosine + Orthophosphate <=> Adenine + 2-Deoxy-D-ribose 1-phosphate (R02557, EC 2.4.2.1). Catalysed by purine-nucleoside phosphorylase: xapA; purine-nucleoside phosphorylase: deoD.
  dAMP <=> dADP. ATP + dAMP <=> ADP + dADP (R01547, EC 2.7.4.3). Catalysed by adenylate kinase: adk.
  dAMP <=> Deoxyadenosine. dAMP + H2O <=> Deoxyadenosine + Orthophosphate (R02088, EC 3.1.3.5, 3.1.3.89). Catalysed by 5'-nucleotidase: nagD; 5'/3'-nucleotidase: surE; 5'-deoxynucleotidase: ETAE_2392; 5'-nucleotidase / UDP-sugar diphosphatase: ETAE_1034.
  Deoxyadenosine => Deoxyinosine. Deoxyadenosine + H2O <=> Deoxyinosine + Ammonia (R02556, EC 3.5.4.4). Catalysed by adenosine deaminase: add.
  Deoxyinosine <=> Hypoxanthine. Deoxyinosine + Orthophosphate <=> Hypoxanthine + 2-Deoxy-D-ribose 1-phosphate (R02748, EC 2.4.2.1). Catalysed by purine-nucleoside phosphorylase: xapA; purine-nucleoside phosphorylase: deoD.
  AMP <=> Adenine. AMP + Diphosphate <=> Adenine + 5-Phospho-alpha-D-ribose 1-diphosphate (R00190, EC 2.4.2.7). Catalysed by adenine phosphoribosyltransferase: apt.
  Inosine <=> IMP. ATP + Inosine <=> ADP + IMP (R01131, EC 2.7.1.73). Catalysed by inosine kinase: ETAE_1027.
  Adenosine <=> Adenine. Adenosine + Orthophosphate <=> Adenine + alpha-D-Ribose 1-phosphate (R01561, EC 2.4.2.1). Catalysed by purine-nucleoside phosphorylase: xapA; purine-nucleoside phosphorylase: deoD; purine-nucleoside/S-methyl-5'-thioadenosine phosphorylase / adenosine deaminase: ETAE_2830; purine/pyrimidine-nucleoside phosphorylase: ETAE_1072.
  Xanthine => Xanthosine 5'-phosphate. Xanthosine 5'-phosphate + Diphosphate <=> Xanthine + 5-Phospho-alpha-D-ribose 1-diphosphate (R02142, EC 2.4.2.22, 2.4.2.8). Catalysed by hypoxanthine phosphoribosyltransferase: hpt; xanthine phosphoribosyltransferase: gpt (ETAE_0793).
  Xanthosine 5'-phosphate => Xanthosine. Xanthosine 5'-phosphate + H2O <=> Xanthosine + Orthophosphate (R02719, EC 3.1.3.5). Catalysed by 5'-nucleotidase: nagD; 5'/3'-nucleotidase: surE; 5'-nucleotidase / UDP-sugar diphosphatase: ETAE_1034.
  Xanthosine <=> Xanthine. Xanthosine + Orthophosphate <=> Xanthine + alpha-D-Ribose 1-phosphate (R02297, EC 2.4.2.1). Catalysed by purine-nucleoside phosphorylase: xapA; purine-nucleoside phosphorylase: deoD; purine/pyrimidine-nucleoside phosphorylase: ETAE_1072.
  Carbamoyl phosphate => HCO3- + Ammonia. ATP + Ammonia + HCO3- <=> ADP + Carbamoyl phosphate + H2O (R00150, EC 2.7.2.2). Catalysed by carbamate kinase: yqeA (ETAE_3174).
  P1,P4-Bis(5'-adenosyl)tetraphosphate => ADP. P1,P4-Bis(5'-adenosyl)tetraphosphate + H2O <=> 2 ADP (R00125, EC 3.6.1.41). Catalysed by bis(5'-nucleosyl)-tetraphosphatase (symmetrical): apaH (ETAE_0598).
  ATP => AMP. ATP + H2O <=> AMP + Diphosphate (R00087, EC 3.6.1.9). Catalysed by nucleoside triphosphate diphosphatase: mazG (ETAE_2713).
  ATP => 3',5'-Cyclic AMP. ATP <=> 3',5'-Cyclic AMP + Diphosphate (R00089, EC 4.6.1.1). Catalysed by adenylate cyclase, class 1: cyaA (ETAE_0119).
  3',5'-Cyclic AMP => AMP. 3',5'-Cyclic AMP + H2O <=> AMP (R00191, EC 3.1.4.17, 3.1.4.53). Catalysed by 3',5'-cyclic-nucleotide phosphodiesterase: ETAE_2596; 3',5'-cyclic-AMP phosphodiesterase: icc (ETAE_0193).
  ATP => dATP. ATP + Formate <=> dATP + CO2 + H2O (R11634, EC 1.1.98.6). Catalysed by ribonucleoside-triphosphate reductase (formate): nrdD (ETAE_0423).
  GMP => IMP. IMP + Ammonia + NADP+ <=> GMP + NADPH + H+ (R01134, EC 1.7.1.7). Catalysed by GMP reductase: guaC (ETAE_0651).
  GMP <=> Guanosine. ATP + Guanosine <=> ADP + GMP (R01228, EC 2.7.1.73). Catalysed by inosine kinase: ETAE_1027.
  Guanine => GMP. GMP + Diphosphate <=> Guanine + 5-Phospho-alpha-D-ribose 1-diphosphate (R01229, EC 2.4.2.22, 2.4.2.8). Catalysed by hypoxanthine phosphoribosyltransferase: hpt; xanthine phosphoribosyltransferase: gpt.
  dGTP => dGMP. dGTP + H2O <=> dGMP + Diphosphate (R01855, EC 3.6.1.-). Catalysed by XTP/dITP diphosphohydrolase: yggV (ETAE_0272).
  dGMP <=> Deoxyguanosine. dGMP + H2O <=> Deoxyguanosine + Orthophosphate (R01968, EC 3.1.3.5, 3.1.3.89). Catalysed by 5'-nucleotidase: nagD; 5'/3'-nucleotidase: surE; 5'-deoxynucleotidase: ETAE_2392; 5'-nucleotidase / UDP-sugar diphosphatase: ETAE_1034.
  dGMP <=> dGDP. ATP + dGMP <=> ADP + dGDP (R02090, EC 2.7.4.8). Catalysed by guanylate kinase: gmk.
  N6-Succino-2-amino-2'-deoxyadenylate => dZMP. N6-Succino-2-amino-2'-deoxyadenylate <=> dZMP + Fumarate (R12851, EC 4.3.2.2). Catalysed by adenylosuccinate lyase: purB2.
  dZMP => dZDP. dZMP + ATP <=> dZDP + ADP (R12852, EC 2.7.4.8). Catalysed by guanylate kinase: gmk.
  dZDP => dZTP. dZDP + ATP <=> dZTP + ADP (R12853, EC 2.7.4.6). Catalysed by nucleoside-diphosphate kinase: ndk.
  Deoxyguanosine <=> Guanine. Deoxyguanosine + Orthophosphate <=> Guanine + 2-Deoxy-D-ribose 1-phosphate (R01969, EC 2.4.2.1). Catalysed by purine-nucleoside phosphorylase: xapA; purine-nucleoside phosphorylase: deoD.
  dGTP => Deoxyguanosine. dGTP + H2O <=> Deoxyguanosine + Triphosphate (R01856, EC 3.1.5.1). Catalysed by dGTPase: ETAE_2772.
  GTP => GMP. GTP + H2O <=> GMP + Diphosphate (R00426, EC 3.6.1.9). Catalysed by nucleoside triphosphate diphosphatase: mazG.
  GTP => Guanosine 3'-diphosphate 5'-triphosphate. ATP + GTP <=> AMP + Guanosine 3'-diphosphate 5'-triphosphate (R00429, EC 2.7.6.5). Catalysed by GTP pyrophosphokinase: relA (ETAE_2714); GTP diphosphokinase / guanosine-3',5'-bis(diphosphate) 3'-diphosphatase: spoT (ETAE_0029).
  Guanosine 3'-diphosphate 5'-triphosphate <=> Guanosine 3',5'-bis(diphosphate). Guanosine 3'-diphosphate 5'-triphosphate + H2O <=> Guanosine 3',5'-bis(diphosphate) + Orthophosphate (R03409, EC 3.6.1.11, 3.6.1.40). Catalysed by exopolyphosphatase / guanosine-5'-triphosphate,3'-diphosphate pyrophosphatase: gppA (ETAE_0097), ppx (ETAE_1082).
  Guanosine 3',5'-bis(diphosphate) <=> GDP. Guanosine 3',5'-bis(diphosphate) + H2O <=> GDP + Diphosphate (R00336, EC 3.1.7.2). Catalysed by GTP diphosphokinase / guanosine-3',5'-bis(diphosphate) 3'-diphosphatase: spoT.
  GTP => 3',5'-Cyclic GMP. GTP <=> 3',5'-Cyclic GMP + Diphosphate (R00434, EC 4.6.1.1). Catalysed by adenylate cyclase, class 1: cyaA.
  3',5'-Cyclic GMP => GMP. 3',5'-Cyclic GMP + H2O <=> GMP (R01234, EC 3.1.4.17). Catalysed by 3',5'-cyclic-nucleotide phosphodiesterase: ETAE_2596.
  GTP => dGTP. GTP + Formate <=> dGTP + CO2 + H2O (R11633, EC 1.1.98.6). Catalysed by ribonucleoside-triphosphate reductase (formate): nrdD.
  ITP => IDP. ITP + H2O <=> IDP + Orthophosphate (R00719, EC 3.6.1.73). Catalysed by inosine/xanthosine triphosphatase: ETAE_0544.
  IDP <=> ITP. ATP + IDP <=> ADP + ITP (R00722, EC 2.7.4.6). Catalysed by nucleoside-diphosphate kinase: ndk.
  ITP => IMP. ITP + H2O <=> IMP + Diphosphate (R00720, EC 3.6.1.66). Catalysed by XTP/dITP diphosphohydrolase: yggV; nucleoside triphosphate diphosphatase: mazG.
  ADP-ribose => D-Ribose 5-phosphate. ADP-ribose + H2O <=> AMP + D-Ribose 5-phosphate (R01054, EC 3.6.1.13, 3.6.1.-). Catalysed by ADP-ribose diphosphatase: nudF (ETAE_0192); ADP compounds hydrolase: ETAE_3268.
  alpha-D-Ribose 1-phosphate <=> D-Ribose 5-phosphate (R01057, EC 5.4.2.2, 5.4.2.7). Catalysed by phosphoglucomutase: ETAE_2605; phosphopentomutase: deoB (ETAE_0488).
  XTP => Xanthosine 5'-phosphate. XTP + H2O <=> Xanthosine 5'-phosphate + Diphosphate (R02720, EC 3.6.1.66). Catalysed by XTP/dITP diphosphohydrolase: yggV.
  dIDP <=> dITP. ATP + dIDP <=> ADP + dITP (R03530, EC 2.7.4.6). Catalysed by nucleoside-diphosphate kinase: ndk.
  dITP => 2'-Deoxyinosine 5'-phosphate. dITP + H2O <=> 2'-Deoxyinosine 5'-phosphate + Diphosphate (R03531, EC 3.6.1.66). Catalysed by XTP/dITP diphosphohydrolase: yggV.
  3'-AMP => Adenosine. 3'-AMP + H2O <=> Adenosine + Orthophosphate (R01562, EC 3.1.3.6). Catalysed by 5'/3'-nucleotidase: surE.
  Guanosine 3'-phosphate => Guanosine. Guanosine 3'-phosphate + H2O <=> Guanosine + Orthophosphate (R02148, EC 3.1.3.6). Catalysed by 5'/3'-nucleotidase: surE.

[Compounds on the reference map, across all species]
ATP; ADP; CO2; Ammonia; AMP; GDP; Glycine; DNA; GTP; RNA; Glyoxylate; 3'-Phosphoadenylyl sulfate; Adenosine 3',5'-bisphosphate; Sulfate; L-Glutamine; ITP; Urea; IDP; D-Ribose 5-phosphate; 5-Phospho-alpha-D-ribose 1-diphosphate; IMP; dATP; GMP; Adenine; Carbamoyl phosphate; dADP; Oxalate; Adenosine; Adenylyl sulfate; Guanine; Hypoxanthine; dGTP; HCO3-; Inosine; ADP-ribose; Deoxyguanosine; dAMP; dGDP; dGMP; Urate; Xanthine; Guanosine; Allantoate; Deoxyadenosine; 3',5'-Cyclic AMP; (S)-Ureidoglycolate; alpha-D-Ribose 1-phosphate; Xanthosine 5'-phosphate; XTP; Oxalureate; 3',5'-Cyclic GMP; Guanosine 3',5'-bis(diphosphate); P1,P4-Bis(5'-adenosyl)tetraphosphate; P1,P4-Bis(5'-guanosyl) tetraphosphate; dIDP; dITP; 3'-AMP; Oxamate; Xanthosine; (S)-Ureidoglycine; (R)(-)-Allantoin; (S)-Allantoin; 2',3'-Cyclic AMP; N-Formiminoglycine; 5-Phosphoribosylamine; Aminoimidazole ribotide; Adenosine tetraphosphate; Inosine 5'-tetraphosphate; N6-(1,2-Dicarboxyethyl)-AMP; 5'-Phosphoribosylglycinamide; 5-Amino-4-imidazolecarboxyamide; 5'-Phosphoribosyl-N-formylglycinamide; P1,P4-Bis(5'-xanthosyl) tetraphosphate; Guanosine 3'-diphosphate 5'-triphosphate; 2-(Formamido)-N1-(5'-phosphoribosyl)acetamidine; 1-(5'-Phosphoribosyl)-5-amino-4-imidazolecarboxamide; 1-(5'-Phosphoribosyl)-5-formamido-4-imidazolecarboxamide; 1-(5-Phospho-D-ribosyl)-5-amino-4-imidazolecarboxylate; 1-(5'-Phosphoribosyl)-5-amino-4-(N-succinocarboxamide)-imidazole; 5-Aminoimidazole; Deoxyinosine; Urate-3-ribonucleoside; 5-Ureido-4-imidazole carboxylate; 5-Amino-4-imidazole carboxylate; Acetyl adenylate; Guanosine 3'-phosphate; 2',3'-Cyclic GMP; Imidazolone; 2'-Deoxyinosine 5'-phosphate; P1,P3-Bis(5'-adenosyl) triphosphate; 5'-Benzoylphosphoadenosine; 5'-Butyrylphosphoinosine; 5-Hydroxyisourate; 5-Hydroxy-2-oxo-4-ureido-2,5-dihydro-1H-imidazole-5-carboxylate; 5-Carboxyamino-1-(5-phospho-D-ribosyl)imidazole; N6-Succino-2-amino-2'-deoxyadenylate; dZMP; dZDP; dZTP; 8-Hydroxyadenine; 2,8-Dihydroxyadenine

[Modules complete in this genome]
  De novo purine biosynthesis, PRPP + glutamine => IMP (M00048)
  Adenine ribonucleotide biosynthesis, IMP => ADP,ATP (M00049)
  Guanine ribonucleotide biosynthesis, IMP => GDP,GTP (M00050)
  Deoxyribonucleotide biosynthesis, ADP/GDP/CDP/UDP => dATP/dGTP/dCTP/dUTP (M00053)
  PRPP biosynthesis, ribose-5P => PRPP (M00005)
  Guanine ribonucleotide degradation, GMP => Urate (M00959)
  Adenine ribonucleotide degradation, AMP => Urate (M00958)

[Related pathways]
  Pentose phosphate pathway; Arginine biosynthesis; Alanine, aspartate and glutamate metabolism; Glycine, serine and threonine metabolism; Histidine metabolism; Glyoxylate and dicarboxylate metabolism; Thiamine metabolism; Riboflavin metabolism; Folate biosynthesis
